(R)-pantothenate biosynthesis in Mycolicibacterium madagascariense

Class: Cofactor biosynthesis. Proteins placed by automatic annotation (unreviewed entries).

Sub-pathway: (R)-pantoate from 3-methyl-2-oxobutanoate
Step 1 of 2: 3-methyl-2-oxobutanoate hydroxymethyltransferase (EC 2.1.2.11). Genes: panB (MMAD_34910, A0A7I7XJ06)
  (6R)-5,10-methylene-5,6,7,8-tetrahydrofolate + 3-methyl-2-oxobutanoate + H2O = 2-dehydropantoate + (6S)-5,6,7,8-tetrahydrofolate [RHEA:11824]
Step 2 of 2: 2-dehydropantoate 2-reductase (EC 1.1.1.169). Genes: MMAD_17010 (A0A7I7XCP6)
  (R)-pantoate + NADP(+) = 2-dehydropantoate + NADPH + H(+) [RHEA:16233]

Sub-pathway: (R)-pantothenate from (R)-pantoate and beta-alanine
Step 1 of 1: pantoate--beta-alanine ligase (AMP-forming) (EC 6.3.2.1). Genes: panC (MMAD_49100, A0A7I7XN64)
  (R)-pantoate + beta-alanine + ATP = (R)-pantothenate + AMP + diphosphate + H(+) [RHEA:10912]
